One subsystem of 1307414.3 (emmamglass/ProbioticsAndWomensHealth), a genome-scale metabolic model of Vibrio injensis: 7 reactions and 9 genes.
The model file names no subsystems; reactions are grouped by the subsystem or pathway that their identifiers have in BiGG, VMH, KEGG or MetaCyc, so a group may be only a fragment of its pathway.
Identifiers like jar:G7057_08870 are KEGG genes, often of other species, which seem to stand in for this genome's matching genes.

1. 2-phenyl-1,3-propanediol monocarbamate:NAD+ oxidoreductase, EC 1.1.1.1
   2-Phenyl-1,3-propanediol monocarbamate + NAD ⇌ 3-Carbamoyl-2-phenylpropionaldehyde + NADH + H+  (cytosol)
   Genes: jar:G7057_08870 or vfl:AL536_16730 or rpb:RPB_1148 or rpb:RPB_0946

2. 4-hydroxy-5-phenyltetrahydro-1,3-oxazin-2-one:NAD+ oxidoreductase, EC 1.1.1.1
   4-Hydroxy-5-phenyltetrahydro-1,3-oxazin-2-one + NAD → 5-Phenyl-1,3-oxazinane-2,4-dione + NADH + H+  (cytosol)
   Genes: jar:G7057_08870 or vfl:AL536_16730 or rpb:RPB_1148 or rpb:RPB_0946

3. alcophosphamide:NAD+ oxidoreductase, EC 1.1.1.1
   Aldophosphamide + NADH + H+ ⇌ Alcophosphamide + NAD  (cytosol)
   Genes: jar:G7057_08870 or vfl:AL536_16730 or rpb:RPB_1148 or rpb:RPB_0946

4. 4-Glutathionyl Cyclophosphamide Hydrolase, EC 2.5.1.18
   GSH + Aldophosphamide ⇌ 4-Glutathionyl cyclophosphamide + H2O  (cytosol)
   Genes: van:VAA_02821 or calh:IJ00_09070 or ham:HALO1597 or sjp:SJA_C1-19860

5. Demethylcitalopram:Oxygen Oxidoreductase(Deaminating)(Flavin-Containing), EC 1.4.3.4
   Demethylcitalopram + H2O + O2 → Methanamine + Citalopram aldehyde + H2O2  (cytosol)
   Genes: exm:U719_08310

6. Citalopram:oxygen oxidoreductase(deaminating)(flavin-containing), EC 1.4.3.4
   Citalopram + H2O + O2 ⇌ (CH3)2NH + H2O2 + Citalopram aldehyde  (cytosol)
   Genes: exm:U719_08310

7. Didemethylcitalopram:Oxygen Oxidoreductase(Deaminating)(Flavin-Containing), EC 1.4.3.4
   Didemethylcitalopram + H2O + O2 → NH3 + H2O2 + Citalopram aldehyde  (cytosol)
   Genes: exm:U719_08310

Subsystem: Drug metabolism - cytochrome P450